One subsystem of AGORA2 Actinomyces oris T14V, a genome-scale metabolic model of Actinomyces oris T14V, version 2.01: 11 reactions and 12 genes.

1. ATP phosphoribosyltransferase, EC 2.4.2.17
   ATP + 5-Phospho-alpha-D-ribose 1-diphosphate => Diphosphate + 1-(5-Phosphoribosyl)-ATP  (cytosol)
   Genes: Actinomyces_oris_T14V__.RAST.CDS.2334

2. phosphoribosyl-ATP pyrophosphatase, EC 3.6.1.31
   H2O + 1-(5-Phosphoribosyl)-ATP => H+ + Diphosphate + 1-(5-Phosphoribosyl)-AMP  (cytosol)
   Genes: Actinomyces_oris_T14V__.RAST.CDS.2335 and Actinomyces_oris_T14V__.RAST.CDS.2424

3. phosphoribosyl-AMP cyclohydrolase, EC 3.5.4.19
   H2O + 1-(5-Phosphoribosyl)-AMP => 1-(5-Phosphoribosyl)-5-[(5-phosphoribosylamino)methylideneamino]imidazole-4-carboxamide  (cytosol)
   Genes: Actinomyces_oris_T14V__.RAST.CDS.2424 and Actinomyces_oris_T14V__.RAST.CDS.2335

4. 1-(5-phosphoribosyl)-5-[(5-phosphoribosylamino)methylideneamino)imidazole-4-carboxamide isomerase, EC 5.3.1.16
   1-(5-Phosphoribosyl)-5-[(5-phosphoribosylamino)methylideneamino]imidazole-4-carboxamide <=> 5-[(5-phospho-1-deoxyribulos-1-ylamino)methylideneamino]-1-(5-phosphoribosyl)imidazole-4-carboxamide  (cytosol)
   Genes: Actinomyces_oris_T14V__.RAST.CDS.2093

5. Imidazole-glycerol-3-phosphate synthase, EC 2.4.2.-
   L-glutamine + 5-[(5-phospho-1-deoxyribulos-1-ylamino)methylideneamino]-1-(5-phosphoribosyl)imidazole-4-carboxamide => 5-Amino-1-(5-Phospho-D-ribosyl)imidazole-4-carboxamide + D-erythro-1-(Imidazol-4-yl)glycerol 3-phosphate + L-glutamate + H+  (cytosol)
   Genes: Actinomyces_oris_T14V__.RAST.CDS.2427 and Actinomyces_oris_T14V__.RAST.CDS.2092

6. imidazoleglycerol-phosphate dehydratase, EC 4.2.1.19
   D-erythro-1-(Imidazol-4-yl)glycerol 3-phosphate => H2O + 3-(Imidazol-4-yl)-2-oxopropyl phosphate  (cytosol)
   Genes: Actinomyces_oris_T14V__.RAST.CDS.2089

7. Histidinol-phosphate aminotransferase (EC 2.6.1.9)
   2-Oxoglutarate + L-Histidinol phosphate <=> L-glutamate + 3-(Imidazol-4-yl)-2-oxopropyl phosphate  (cytosol)
   Genes: Actinomyces_oris_T14V__.RAST.CDS.937 and Actinomyces_oris_T14V__.RAST.CDS.2088

8. histidinol-phosphatase, EC 3.1.3.15
   H2O + L-Histidinol phosphate => L-Histidinol + phosphate  (cytosol)
   Genes: Actinomyces_oris_T14V__.RAST.CDS.1743

9. L-histidinol:NAD+ oxidoreductase
   L-Histidinol + NAD+ <=> H+ + L-Histidinal + NADH  (cytosol)
   Genes: Actinomyces_oris_T14V__.RAST.CDS.2079

10. L-histidinal:NAD+ oxidoreductase
   H2O + L-Histidinal + NAD+ => 2 H+ + L-histidine + NADH  (cytosol)
   Genes: Actinomyces_oris_T14V__.RAST.CDS.2079

11. Imidazole Acetaldeyde Dehydrogenase, EC 1.2.1.3
   H2O + imidazole-4-acetaldehyde + NAD+ => 2 H+ + imidazol-4-ylacetate + NADH  (cytosol)
   Genes: Actinomyces_oris_T14V__.RAST.CDS.531

Genes: Actinomyces_oris_T14V__.RAST.CDS.2334, Actinomyces_oris_T14V__.RAST.CDS.2079, Actinomyces_oris_T14V__.RAST.CDS.1743, Actinomyces_oris_T14V__.RAST.CDS.937, Actinomyces_oris_T14V__.RAST.CDS.2088, Actinomyces_oris_T14V__.RAST.CDS.2427, Actinomyces_oris_T14V__.RAST.CDS.2092, Actinomyces_oris_T14V__.RAST.CDS.2089, Actinomyces_oris_T14V__.RAST.CDS.531, Actinomyces_oris_T14V__.RAST.CDS.2424, Actinomyces_oris_T14V__.RAST.CDS.2335, Actinomyces_oris_T14V__.RAST.CDS.2093

Subsystem: Histidine metabolism